Organism: Nocardioides lianchengensis. Proteins placed by automatic annotation (unreviewed entries).

Sub-pathway: UDP from UMP (UMPK route)
Step 1 of 1: UMP kinase (EC 2.7.4.22). Genes: pyrH (SAMN05421872_103192, A0A1G6NA19)
  UMP + ATP = UDP + ADP [RHEA:24400]

Sub-pathway: CTP from UDP
Step 2 of 2: CTP synthase (glutamine hydrolyzing) (EC 6.3.4.2). Genes: SAMN05421872_1082 (A0A1G6UJH7)
  UTP + L-glutamine + ATP + H2O = CTP + L-glutamate + ADP + phosphate + 2 H(+) [RHEA:26426]
Step 2 of 2: CTP synthase (glutamine hydrolyzing) (EC 6.3.4.2). Genes: pyrG (SAMN05421872_11710, A0A1G7B398)
  UTP + L-glutamine + ATP + H2O = CTP + L-glutamate + ADP + phosphate + 2 H(+) [RHEA:26426]
  UTP + NH4(+) + ATP = CTP + ADP + phosphate + 2 H(+) [RHEA:16597]
  L-glutamine + H2O = L-glutamate + NH4(+) [RHEA:15889]

Pathway: CTP biosynthesis via de novo pathway (pyrimidine metabolism) in Nocardioides lianchengensis.
